Organism: Coniella lustricola. Proteins placed by automatic annotation (unreviewed entries).

Sub-pathway: sulfite from sulfate
Step 2 of 3: adenylyl-sulfate kinase (EC 2.7.1.25). Genes: BD289DRAFT_481383 (A0A2T3ACI0)
  adenosine 5'-phosphosulfate + ATP = 3'-phosphoadenylyl sulfate + ADP + H(+) [RHEA:24152]

Pathway: hydrogen sulfide biosynthesis (sulfur metabolism) in Coniella lustricola.
